Pathway: Riboflavin metabolism - Bifidobacterium dentium Bd1
KEGG pathway bde00740
Organism: Bifidobacterium dentium Bd1 (Prokaryotes > Bacteria > Actinomycetota > Bifidobacterium)
Derived from the reference map by orthology, which does not show that the pathway is active here.
Class: Metabolism > Metabolism of cofactors and vitamins

[Reactions]
Riboflavin => FMN. ATP + Riboflavin <=> ADP + FMN (R00549, EC 2.7.1.26). Catalysed by riboflavin kinase / FMN adenylyltransferase: ribF (BDP_0468).
FMN => FAD. ATP + FMN <=> Diphosphate + FAD (R00161, EC 2.7.7.2). Catalysed by riboflavin kinase / FMN adenylyltransferase: ribF.
FMN => Reduced FMN. Reduced FMN + NADP+ <=> FMN + NADPH + H+ (R05706, EC 1.5.1.38). Catalysed by FMN reductase (NADPH): BDP_2216.
Dimethylallyl diphosphate => Dimethylallyl phosphate. Dimethylallyl diphosphate + H2O <=> Dimethylallyl phosphate + Orthophosphate (R12896, EC 3.6.1.-). Catalysed by ADP-ribose diphosphatase: BDP_0906, BDP_0993.
Prenol => Dimethylallyl phosphate. Prenol + ATP <=> Dimethylallyl phosphate + ADP (R12897, EC 2.7.1.-). Catalysed by hydroxyethylthiazole kinase: thiM (BDP_1597).
